L-aspartate biosynthesis

Organism: Zea mays Ki11
Source: MaizeGDB_E2P2_Ki11 E2P2 pathway table (computationally predicted pathway/genome database)

Identifier: ASPARTATESYN-PWY
Synonyms: L-aspartate biosynthesis and degradation
Pathway class: L-aspartate Biosynthesis
Linked pathways: L-aspartate -> L-homoserine biosynthesis -> NAD de novo biosynthesis I (from aspartate) -> Amino Acid Biosynthesis -> phosphopantothenate biosynthesis I; oxaloacetate -> TCA cycle I (prokaryotic)
Evidence in the reference record: experimental

Summary (from the reference record of this pathway):
In addition to be a building block for protein synthesis, aspartate, along with glutamate, glutamine, and asparagine are used to transport nitrogen through out the plant, and they represent 70% total free amino acids in Arabidopsis. Nitrogen is first assimilated from the soil into glutamine and glutamate via glutamine synthetase and glutamate synthase, and later into aspartate and asparagine via aspartate aminotransferase and asparagine synthetase. There are six genes in Arabidopsis that encode aspartate aminotransferase, two for the cytosolic isoform (ASP2 and ASP4), two (ASP5 and AtAAT) for the chloroplast, one (ASP1) for mitochondrial, and one (ASP3) for peroxisomal. ASP2 encodes the major cytosolic isoform. It is responsible for synthesizing the bulk of aspartate in the light, which supplies the precursor for asparagine synthesis in the dark[PMID 12068109]. The chloroplast, mitochondrial and peroxisomal isoforms, along with malate dehydrogenase, are predicted to be involved in shuttling reducing powers (NADH) between subcellular compartments via the malate-aspartate shuttle[PMID 16623902].

Reactions in order:
1. oxaloacetate + L-glutamate <=> L-aspartate + 2-oxoglutarate (EC 2.6.1.1; ASPAMINOTRANS-RXN)
   enzyme: aspartate transaminase, encoded by Zm00030ab043850, Zm00030ab141650, Zm00030ab146250, Zm00030ab152320, Zm00030ab240430, Zm00030ab259680, Zm00030ab350920

Genes (7): Zm00030ab043850, Zm00030ab141650, Zm00030ab146250, Zm00030ab152320, Zm00030ab240430, Zm00030ab259680, Zm00030ab350920
